Protoporphyrin-IX biosynthesis in Bacillus mesophilus

Class: Porphyrin-containing compound metabolism. Proteins placed by automatic annotation (unreviewed entries).

Sub-pathway: 5-aminolevulinate from L-glutamyl-tRNA(Glu)
Step 1 of 2: glutamyl-tRNA reductase (EC 1.2.1.70). Genes: hemA (G4D63_08640, A0A6M0Q695)
  (S)-4-amino-5-oxopentanoate + tRNA(Glu) + NADP(+) = L-glutamyl-tRNA(Glu) + NADPH + H(+) [RHEA:12344]
Step 2 of 2: glutamate-1-semialdehyde 2,1-aminomutase (EC 5.4.3.8). Genes: hemL (G4D63_08615, A0A6M0Q9S2), hemL (G4D63_16660, A0A6M0QDX4)
  (S)-4-amino-5-oxopentanoate = 5-aminolevulinate [RHEA:14265]

Sub-pathway: coproporphyrinogen-III from 5-aminolevulinate
Step 1 of 4: porphobilinogen synthase (EC 4.2.1.24). Genes: hemB (G4D63_08620, A0A6M0Q7S9)
  2 5-aminolevulinate = porphobilinogen + 2 H2O + H(+) [RHEA:24064]
Step 3 of 4: uroporphyrinogen-III synthase (EC 4.2.1.75). Genes: G4D63_08625 (A0A6M0Q8G6)
  hydroxymethylbilane = uroporphyrinogen III + H2O [RHEA:18965]
Step 4 of 4: uroporphyrinogen decarboxylase (EC 4.1.1.37). Genes: hemE (G4D63_03110, A0A6M0Q3I4)
  uroporphyrinogen III + 4 H(+) = coproporphyrinogen III + 4 CO2 [RHEA:19865]
